Organism: Qipengyuania marisflavi. Proteins placed by automatic annotation (unreviewed entries).

Sub-pathway: D-glyceraldehyde 3-phosphate and beta-D-fructose 6-phosphate from D-ribose 5-phosphate and D-xylulose 5-phosphate (non-oxidative stage)
Step 2 of 3: transaldolase (EC 2.2.1.2). Genes: fsa (FEV51_04010, A0A5S3Q1U6)
  D-sedoheptulose 7-phosphate + D-glyceraldehyde 3-phosphate = D-erythrose 4-phosphate + beta-D-fructose 6-phosphate [RHEA:17053]

Sub-pathway: D-ribulose 5-phosphate from D-glucose 6-phosphate (oxidative stage)
Step 1 of 3: glucose-6-phosphate dehydrogenase (NADP(+)) (EC 1.1.1.49); glucose-6-phosphate dehydrogenase [NAD(P)(+)] (EC 1.1.1.363). Genes: zwf (FEV51_09955, A0A5S3P5G5)
  D-glucose 6-phosphate + NADP(+) = 6-phospho-D-glucono-1,5-lactone + NADPH + H(+) [RHEA:15841]

Pathway: pentose phosphate pathway (carbohydrate degradation) in Qipengyuania marisflavi.
